A KEGG organism pathway
Organism: Coccidioides posadasii (Eukaryotes > Fungi > Ascomycetes > Eurotiomycetes)
Genes are placed on KEGG's reference pathway by orthology. The organism may not use every step.

## Reaction sequence 1 (genes listed for only part of it)
Step 1: L-Aspartate => 4-Phospho-L-aspartate. ATP + L-Aspartate <=> ADP + 4-Phospho-L-aspartate (R00480, EC 2.7.2.4). Catalysed by aspartate kinase: CPC735_028720.
Step 2: 4-Phospho-L-aspartate => L-Aspartate 4-semialdehyde. L-Aspartate 4-semialdehyde + Orthophosphate + NADP+ <=> 4-Phospho-L-aspartate + NADPH + H+ (R02291, EC 1.2.1.11). Catalysed by aspartate-semialdehyde dehydrogenase: CPC735_058170.
Step 3: L-Aspartate 4-semialdehyde <=> L-Homoserine. L-Homoserine + NAD+ <=> L-Aspartate 4-semialdehyde + NADH + H+ (R01773, EC 1.1.1.3). Catalysed by homoserine dehydrogenase: CPC735_006180. Alternatively: L-Homoserine + NADP+ <=> L-Aspartate 4-semialdehyde + NADPH + H+ (R01775, EC 1.1.1.3). Catalysed by homoserine dehydrogenase: CPC735_006180.
Step 4: L-Homoserine <=> O-Succinyl-L-homoserine. Succinyl-CoA + L-Homoserine <=> CoA + O-Succinyl-L-homoserine (R01777, EC 2.3.1.46). Catalysed by homoserine O-acetyltransferase/O-succinyltransferase: CPC735_026400.
Step 5: O-Succinyl-L-homoserine => L-Cystathionine. O-Succinyl-L-homoserine + L-Cysteine <=> L-Cystathionine + Succinate (R03260, EC 2.5.1.48). Catalysed by cystathionine gamma-synthase: CPC735_009930, CPC735_044800.
Step 6: From the product of step 3: L-Homoserine => O-Phospho-L-homoserine. ATP + L-Homoserine <=> ADP + O-Phospho-L-homoserine (R01771, EC 2.7.1.39). Catalysed by homoserine kinase: THR1 (9693772), CPC735_003130.
Step 7: O-Phospho-L-homoserine => L-Cystathionine. Reaction R13363. No gene is listed for this step.
Step 8: L-Cystathionine => L-Homocysteine. L-Cystathionine + H2O <=> L-Homocysteine + Ammonia + Pyruvate (R01286, EC 4.4.1.13). Catalysed by cysteine-S-conjugate beta-lyase: CPC735_062760.
Step 9: L-Homocysteine => L-Methionine. 5-Methyltetrahydropteroyltri-L-glutamate + L-Homocysteine <=> Tetrahydropteroyltri-L-glutamate + L-Methionine (R04405, EC 2.1.1.14). Catalysed by 5-methyltetrahydropteroyltriglutamate--homocysteine methyltransferase: CPC735_003340.

## Reaction sequence 2
Step 1: L-Methionine => S-Adenosyl-L-methionine. Orthophosphate + Diphosphate + S-Adenosyl-L-methionine <=> ATP + L-Methionine + H2O (R00177, EC 2.5.1.6). Catalysed by S-adenosylmethionine synthetase: CPC735_014270, CPC735_029350.
Step 2: S-Adenosyl-L-methionine => S-Adenosyl-L-homocysteine. S-Adenosyl-L-methionine + DNA cytosine <=> S-Adenosyl-L-homocysteine + 5-Methylcytosine in DNA (R04858, EC 2.1.1.37). Catalysed by DNA (cytosine-5)-methyltransferase 1: CPC735_047270, CPC735_012520.
Step 3: S-Adenosyl-L-homocysteine => L-Homocysteine. S-Adenosyl-L-homocysteine + H2O <=> Adenosine + L-Homocysteine (R00192, EC 3.13.2.1). Catalysed by adenosylhomocysteinase: CPC735_013920.
Step 4: L-Serine + L-Homocysteine => L-Cystathionine. L-Serine + L-Homocysteine <=> L-Cystathionine + H2O (R01290, EC 4.2.1.22). Catalysed by cystathionine beta-synthase: CPC735_053910, CPC735_067650, CPC735_026540.

## Reaction sequence 3 (genes listed for only part of it)
Step 1: L-Methionine => S-Adenosyl-L-methionine. Reaction R00177 (CPC735_014270, CPC735_029350), as in step 1 of reaction sequence 2.
Step 2: S-Adenosyl-L-methionine => S-Adenosylmethioninamine. S-Adenosyl-L-methionine + H+ <=> S-Adenosylmethioninamine + CO2 (R00178, EC 4.1.1.50). Catalysed by S-adenosylmethionine decarboxylase: CPC735_030450.
Step 3: S-Adenosylmethioninamine => 5'-Methylthioadenosine. S-Adenosylmethioninamine + Putrescine <=> 5'-Methylthioadenosine + Spermidine (R01920, EC 2.5.1.16). Catalysed by spermidine synthase: CPC735_024100.
Step 4: 5'-Methylthioadenosine => 5-Methylthio-D-ribose. Reaction R01401. No gene is listed for this step.
Step 5: 5-Methylthio-D-ribose => S-Methyl-5-thio-D-ribose 1-phosphate. Reaction R04143. No gene is listed for this step.
  Alternative to steps 4-5: 5'-Methylthioadenosine => S-Methyl-5-thio-D-ribose 1-phosphate. 5'-Methylthioadenosine + Orthophosphate <=> Adenine + S-Methyl-5-thio-D-ribose 1-phosphate (R01402, EC 2.4.2.28). Catalysed by 5'-methylthioadenosine phosphorylase: CPC735_050590.
Step 6: S-Methyl-5-thio-D-ribose 1-phosphate <=> S-Methyl-5-thio-D-ribulose 1-phosphate (R04420, EC 5.3.1.23). Catalysed by methylthioribose-1-phosphate isomerase: CPC735_044530.
Step 7: S-Methyl-5-thio-D-ribulose 1-phosphate => 2,3-Diketo-5-methylthiopentyl-1-phosphate. S-Methyl-5-thio-D-ribulose 1-phosphate <=> 2,3-Diketo-5-methylthiopentyl-1-phosphate + H2O (R07392, EC 4.2.1.109). Catalysed by methylthioribulose-1-phosphate dehydratase: CPC735_056440.
Step 8: 2,3-Diketo-5-methylthiopentyl-1-phosphate => 2-Hydroxy-3-keto-5-methylthiopentenyl-1-phosphate. Reaction R07393. No gene is listed for this step.
Step 9: 2-Hydroxy-3-keto-5-methylthiopentenyl-1-phosphate => 1,2-Dihydroxy-5-(methylthio)pent-1-en-3-one. Reaction R07394. No gene is listed for this step.
Step 10: 1,2-Dihydroxy-5-(methylthio)pent-1-en-3-one => 4-Methylthio-2-oxobutanoic acid. 1,2-Dihydroxy-5-(methylthio)pent-1-en-3-one + Oxygen <=> 4-Methylthio-2-oxobutanoic acid + Formate (R07364, EC 1.13.11.54). Catalysed by 1,2-dihydroxy-3-keto-5-methylthiopentene dioxygenase: CPC735_036870.
Step 11: 4-Methylthio-2-oxobutanoic acid => L-Methionine. Reaction R07396 or R12507. No gene is listed for this step.

## Further reactions
  L-Cystathionine <=> L-Cysteine. L-Cystathionine + H2O <=> L-Cysteine + Ammonia + 2-Oxobutanoate (R01001, EC 4.4.1.1). Catalysed by cystathionine gamma-lyase: CPC735_038820.
  O-Acetyl-L-serine + Hydrogen sulfide => L-Cysteine. O-Acetyl-L-serine + Hydrogen sulfide <=> L-Cysteine + Acetate (R00897, EC 2.5.1.47). Catalysed by cysteine synthase: CPC735_029290, CPC735_074230; O-acetylhomoserine/O-acetylserine sulfhydrylase: CPC735_028280.
  1,2-Dihydroxy-5-(methylthio)pent-1-en-3-one => 3-(Methylthio)propanoate. 1,2-Dihydroxy-5-(methylthio)pent-1-en-3-one + Oxygen <=> 3-(Methylthio)propanoate + Formate + CO (R07363, EC 1.13.11.53). Catalysed by 1,2-dihydroxy-3-keto-5-methylthiopentene dioxygenase: CPC735_036870.
  L-Homocysteine => L-Methionine. S-Methyl-L-methionine + L-Homocysteine <=> 2 L-Methionine (R11063, EC 2.1.1.10). Catalysed by homocysteine S-methyltransferase: CPC735_030960.
  L-Homoserine => O-Acetyl-L-homoserine. Acetyl-CoA + L-Homoserine <=> CoA + O-Acetyl-L-homoserine (R01776, EC 2.3.1.31). Catalysed by homoserine O-acetyltransferase/O-succinyltransferase: CPC735_026400.
  O-Acetyl-L-homoserine => L-Homocysteine. O-Acetyl-L-homoserine + Thiosulfate + Thioredoxin + H+ <=> L-Homocysteine + Sulfite + Thioredoxin disulfide + Acetate (R02026). Catalysed by cystathionine gamma-synthase: CPC735_009930, CPC735_044800.
  O-Acetyl-L-homoserine => L-Cystathionine. O-Acetyl-L-homoserine + L-Cysteine <=> L-Cystathionine + Acetate (R03217, EC 2.5.1.48). Catalysed by cystathionine gamma-synthase: CPC735_009930, CPC735_044800.
  O-Succinyl-L-homoserine => 2-Oxobutanoate. O-Succinyl-L-homoserine + H2O <=> 2-Oxobutanoate + Succinate + Ammonia (R00999, EC 2.5.1.48). Catalysed by cystathionine gamma-synthase: CPC735_009930, CPC735_044800.
  2-Oxobutanoate <=> (S)-2-Aminobutanoate. (S)-2-Aminobutanoate + 2-Oxoglutarate <=> 2-Oxobutanoate + L-Glutamate (R10991, EC 2.6.1.42). Catalysed by branched-chain amino acid aminotransferase: CPC735_002250, CPC735_011210.
  (S)-2-Aminobutanoate => gamma-L-Glutamyl-L-2-aminobutyrate. ATP + L-Glutamate + (S)-2-Aminobutanoate <=> ADP + Orthophosphate + gamma-L-Glutamyl-L-2-aminobutyrate (R10993, EC 6.3.2.2). Catalysed by glutamate---cysteine ligase catalytic subunit: CPC735_060490; glutamate---cysteine ligase regulatory subunit: CPC735_060080.
  gamma-L-Glutamyl-L-2-aminobutyrate => Ophthalmate. ATP + gamma-L-Glutamyl-L-2-aminobutyrate + Glycine <=> ADP + Orthophosphate + Ophthalmate (R10994, EC 6.3.2.3). Catalysed by glutathione synthase: CPC735_025830.
  O-Succinyl-L-homoserine => L-Homocysteine. O-Succinyl-L-homoserine + Hydrogen sulfide <=> L-Homocysteine + Succinate (R01288, EC 2.5.1.48). Catalysed by cystathionine gamma-synthase: CPC735_009930, CPC735_044800.
  L-Cysteine <=> Pyruvate. L-Cysteine + H2O <=> Hydrogen sulfide + Pyruvate + Ammonia (R00782, EC 4.4.1.1, 4.4.1.13). Catalysed by cystathionine gamma-lyase: CPC735_038820; cysteine-S-conjugate beta-lyase: CPC735_062760.
  L-Cysteine => 3-Sulfino-L-alanine. L-Cysteine + Oxygen <=> 3-Sulfino-L-alanine (R00893, EC 1.13.11.20). Catalysed by cysteine dioxygenase: CPC735_004350.
  3-Sulfino-L-alanine => 3-Sulfinylpyruvate. 3-Sulfino-L-alanine + 2-Oxoglutarate <=> 3-Sulfinylpyruvate + L-Glutamate (R02619, EC 2.6.1.1). Catalysed by aspartate aminotransferase, cytoplasmic: CPC735_041480, CPC735_052740; aspartate aminotransferase, mitochondrial: CPC735_049890.
  Mercaptopyruvate => Pyruvate. Mercaptopyruvate + Thioredoxin <=> Hydrogen sulfide + Pyruvate + Thioredoxin disulfide (R03105, EC 2.8.1.2). Catalysed by thiosulfate/3-mercaptopyruvate sulfurtransferase: CPC735_021150.
  L-Cysteine <=> Mercaptopyruvate. L-Cysteine + 2-Oxoglutarate <=> Mercaptopyruvate + Glutamate (R00896, EC 2.6.1.1). Catalysed by aspartate aminotransferase, cytoplasmic: CPC735_041480, CPC735_052740; aspartate aminotransferase, mitochondrial: CPC735_049890.
  L-Cysteate <=> 3-Sulfopyruvate. L-Cysteate + 2-Oxoglutarate <=> 3-Sulfopyruvate + L-Glutamate (R02433, EC 2.6.1.1). Catalysed by aspartate aminotransferase, cytoplasmic: CPC735_041480, CPC735_052740; aspartate aminotransferase, mitochondrial: CPC735_049890.
  L-Cystine => Thiocysteine. L-Cystine + H2O <=> Pyruvate + Ammonia + Thiocysteine (R02408, EC 4.4.1.1, 4.4.1.13). Catalysed by cystathionine gamma-lyase: CPC735_038820; cysteine-S-conjugate beta-lyase: CPC735_062760.
  L-Serine => Dehydroalanine. L-Serine <=> Dehydroalanine + H2O (R00590, EC 4.3.1.17). Catalysed by L-serine/L-threonine ammonia-lyase: CPC735_019430.
  O-Phospho-L-serine <=> 3-Phosphonooxypyruvate. O-Phospho-L-serine + 2-Oxoglutarate <=> 3-Phosphonooxypyruvate + L-Glutamate (R04173, EC 2.6.1.52). Catalysed by phosphoserine aminotransferase: CPC735_037190.
  3-Phosphonooxypyruvate <=> 3-Phospho-D-glycerate. 3-Phospho-D-glycerate + NAD+ <=> 3-Phosphonooxypyruvate + NADH + H+ (R01513, EC 1.1.1.95). Catalysed by D-3-phosphoglycerate dehydrogenase / 2-oxoglutarate reductase: CPC735_051550, CPC735_028640.
  O-Phospho-L-serine => L-Cysteine. O-Phospho-L-serine + Hydrogen sulfide <=> L-Cysteine + Orthophosphate (R07274, EC 2.5.1.47). Catalysed by cysteine synthase: CPC735_029290, CPC735_074230.
  1-Aminocyclopropane-1-carboxylate => 2-Oxobutanoate. 1-Aminocyclopropane-1-carboxylate + H2O <=> 2-Oxobutanoate + Ammonia (R00997, EC 3.5.99.7). Catalysed by 1-aminocyclopropane-1-carboxylate deaminase: CPC735_038990.
  L-Methionine S-oxide => L-Methionine. L-Methionine + Thioredoxin disulfide + H2O <=> L-Methionine S-oxide + Thioredoxin (R02025, EC 1.8.4.14). Catalysed by L-methionine (R)-S-oxide reductase: CPC735_059750.
  (2R)-3-Sulfolactate <=> 3-Sulfopyruvate. (2R)-3-Sulfolactate + NAD+ <=> 3-Sulfopyruvate + NADH + H+ (R07136, EC 1.1.1.37). Catalysed by malate dehydrogenase: CPC735_066110, CPC735_037510.

## Other genes on the map
  CPC735_071790: aminotransferase, classes I and II family protein [K00838; EC 2.6.1.57, 2.6.1.39, 2.6.1.27, 2.6.1.5]

Name of this pathway: Cysteine and methionine metabolism - Coccidioides posadasii
KEGG pathway cpw00270
Class: Metabolism > Amino acid metabolism

Cysteine and methionine are sulfur-containing amino acids. Cysteine is synthesized from serine through different pathways in different organism groups. In bacteria and plants, cysteine is converted from serine (via acetylserine) by transfer of hydrogen sulfide. In animals, methionine-derived homocysteine is used as sulfur source and its condensation product with serine (cystathionine) is converted to cysteine. Cysteine is metabolized to pyruvate in multiple routes. Methionine is an essential amino acid, which animals cannot synthesize. In bacteria and plants, methionine is synthesized from aspartate. S-Adenosylmethionine (SAM), synthesized from methionine and ATP, is a methyl group donor in many important transfer reactions including DNA methylation for regulation of gene expression. SAM may also be used to regenerate methionine in the methionine salvage pathway.

## Modules complete in this genome
  Methionine degradation (M00035)
  Cysteine biosynthesis, homocysteine + serine => cysteine (M00338)
  Methionine biosynthesis, aspartate => homoserine => methionine (M00017)
